Organism: Lactuca sativa

Inferred computationally, by protein orthology, from the curated rice pathway; names of forms and residue numbers follow that pathway's proteins.

Steps in order:

1. Serine O-acetyltransferase
Equation: L-Ser + Ac-CoA => OAcSer + CoA-SH
Takes place in: cytosol
Enzyme or catalyst: Serine O-acetyltransferase, L-serine O-acetyltransferase activity (EC 2.3.1.30)
Where:
  L-Ser = L-serine zwitterion
  Ac-CoA = acetyl-CoA(4-)
  OAcSer = O-acetyl-L-serine
  CoA-SH = coenzyme A(4-)
  Serine O-acetyltransferase = any of gene-LSAT_5X145700, gene-LSAT_2X74441, Homologues of serine acetyltransferase protein (LOC_OS03G08660.1)
  Homologues of serine acetyltransferase protein (LOC_OS03G08660.1) = any of gene-LSAT_7X113221, gene-LSAT_9X90540, gene-LSAT_5X1540
Followed by: step 2

2. Cysteine synthase
Equation: OAcSer + H2S => L-Cys + CH3COO-
Takes place in: cytosol
Enzyme or catalyst: Cysteine synthase, cysteine synthase activity (EC 2.5.1.47)
Where:
  H2S = hydrosulfide
  L-Cys = L-cysteine zwitterion
  CH3COO- = acetic acid
  Cysteine synthase = any of gene-LSAT_5X147080, gene-LSAT_6X65880

Genes (7): gene-LSAT_2X74441, gene-LSAT_5X145700, gene-LSAT_5X147080, gene-LSAT_5X1540, gene-LSAT_6X65880, gene-LSAT_7X113221, gene-LSAT_9X90540

Pathway: Cysteine biosynthesis I
Plant Reactome R-LSA-1119331; GO: L-cysteine biosynthetic process (GO:0019344)

Part of: Amino acid biosynthesis